FMN biosynthesis in Acinetobacter brisouii CIP 110357

Class: Cofactor biosynthesis. Proteins placed by automatic annotation (unreviewed entries).

Sub-pathway: FMN from riboflavin (ATP route)
Step 1 of 1: riboflavin kinase (EC 2.7.1.26); FAD synthase (EC 2.7.7.2). Genes: P255_02607 (V2VSC0)
  riboflavin + ATP = FMN + ADP + H(+) [RHEA:14357]
  FMN + ATP + H(+) = FAD + diphosphate [RHEA:17237]
